Lysine biosynthesis - Bifidobacterium catenulatum subsp. kashiwanohense JCM 15439 = DSM 21854
KEGG pathway bks00300
Organism: Bifidobacterium catenulatum subsp. kashiwanohense JCM 15439 = DSM 21854 (Prokaryotes > Bacteria > Actinomycetota > Bifidobacterium)
Genes are placed on KEGG's reference pathway by orthology. The organism may not use every step.
Class: Metabolism > Amino acid metabolism

## Lysine biosynthesis, succinyl-DAP pathway, aspartate => lysine (module M00016, complete in this genome)
(1) L-Aspartate => 4-Phospho-L-aspartate. ATP + L-Aspartate <=> ADP + 4-Phospho-L-aspartate (R00480, EC 2.7.2.4). Catalysed by aspartate kinase: BBKW_0153.
(2) 4-Phospho-L-aspartate => L-Aspartate 4-semialdehyde. L-Aspartate 4-semialdehyde + Orthophosphate + NADP+ <=> 4-Phospho-L-aspartate + NADPH + H+ (R02291, EC 1.2.1.11). Catalysed by aspartate-semialdehyde dehydrogenase: BBKW_0155.
(3) L-Aspartate 4-semialdehyde => (2S,4S)-4-Hydroxy-2,3,4,5-tetrahydrodipicolinate. L-Aspartate 4-semialdehyde + Pyruvate <=> (2S,4S)-4-Hydroxy-2,3,4,5-tetrahydrodipicolinate + H2O (R10147, EC 4.3.3.7). Catalysed by 4-hydroxy-tetrahydrodipicolinate synthase: BBKW_1536.
(4) (2S,4S)-4-Hydroxy-2,3,4,5-tetrahydrodipicolinate => 2,3,4,5-Tetrahydrodipicolinate. 2,3,4,5-Tetrahydrodipicolinate + NAD+ + H2O <=> (2S,4S)-4-Hydroxy-2,3,4,5-tetrahydrodipicolinate + NADH + H+ (R04198, EC 1.17.1.8). Catalysed by 4-hydroxy-tetrahydrodipicolinate reductase: BBKW_1538. Alternatively: 2,3,4,5-Tetrahydrodipicolinate + NADP+ + H2O <=> (2S,4S)-4-Hydroxy-2,3,4,5-tetrahydrodipicolinate + NADPH + H+ (R04199, EC 1.17.1.8). Catalysed by 4-hydroxy-tetrahydrodipicolinate reductase: BBKW_1538.
(5) 2,3,4,5-Tetrahydrodipicolinate => N-Succinyl-2-L-amino-6-oxoheptanedioate. Succinyl-CoA + 2,3,4,5-Tetrahydrodipicolinate + H2O <=> CoA + N-Succinyl-2-L-amino-6-oxoheptanedioate (R04365, EC 2.3.1.117). Catalysed by 2,3,4,5-tetrahydropyridine-2,6-dicarboxylate N-succinyltransferase: BBKW_0489.
(6) N-Succinyl-2-L-amino-6-oxoheptanedioate <=> N-Succinyl-LL-2,6-diaminoheptanedioate. N-Succinyl-LL-2,6-diaminoheptanedioate + 2-Oxoglutarate <=> N-Succinyl-2-L-amino-6-oxoheptanedioate + L-Glutamate (R04475, EC 2.6.1.17). Catalysed by acetylornithine/N-succinyldiaminopimelate aminotransferase: BBKW_1163.
(7) N-Succinyl-LL-2,6-diaminoheptanedioate => LL-2,6-Diaminoheptanedioate. N-Succinyl-LL-2,6-diaminoheptanedioate + H2O <=> Succinate + LL-2,6-Diaminoheptanedioate (R02734, EC 3.5.1.18). Catalysed by succinyl-diaminopimelate desuccinylase: BBKW_0257.
(8) LL-2,6-Diaminoheptanedioate <=> meso-2,6-Diaminoheptanedioate (R02735, EC 5.1.1.7). Catalysed by diaminopimelate epimerase: BBKW_1478.
(9) meso-2,6-Diaminoheptanedioate => L-Lysine. meso-2,6-Diaminoheptanedioate <=> L-Lysine + CO2 (R00451, EC 4.1.1.20). Catalysed by diaminopimelate decarboxylase: BBKW_1664.

## Further reactions
- meso-2,6-Diaminoheptanedioate => UDP-N-acetylmuramoyl-L-alanyl-gamma-D-glutamyl-meso-2,6-diaminopimelate. ATP + UDP-N-acetylmuramoyl-L-alanyl-D-glutamate + meso-2,6-Diaminoheptanedioate <=> ADP + Orthophosphate + UDP-N-acetylmuramoyl-L-alanyl-gamma-D-glutamyl-meso-2,6-diaminopimelate (R02788, EC 6.3.2.13). Catalysed by UDP-N-acetylmuramoyl-L-alanyl-D-glutamate--2,6-diaminopimelate ligase: BBKW_1388.
- UDP-N-acetylmuramoyl-L-alanyl-gamma-D-glutamyl-meso-2,6-diaminopimelate => UDP-N-acetylmuramoyl-L-alanyl-D-glutamyl-6-carboxy-L-lysyl-D-alanyl-D-alanine. ATP + UDP-N-acetylmuramoyl-L-alanyl-gamma-D-glutamyl-meso-2,6-diaminopimelate + D-Alanyl-D-alanine <=> ADP + Orthophosphate + UDP-N-acetylmuramoyl-L-alanyl-D-glutamyl-6-carboxy-L-lysyl-D-alanyl-D-alanine (R04617, EC 6.3.2.10). Catalysed by UDP-N-acetylmuramoyl-tripeptide--D-alanyl-D-alanine ligase: BBKW_1412.
- L-Homoserine <=> L-Aspartate 4-semialdehyde. L-Homoserine + NAD+ <=> L-Aspartate 4-semialdehyde + NADH + H+ (R01773, EC 1.1.1.3). Catalysed by homoserine dehydrogenase: BBKW_1663.
- L-Homoserine <=> L-Aspartate 4-semialdehyde. L-Homoserine + NADP+ <=> L-Aspartate 4-semialdehyde + NADPH + H+ (R01775, EC 1.1.1.3). Catalysed by homoserine dehydrogenase: BBKW_1663.

## Modules complete in this genome
- Lysine biosynthesis, succinyl-DAP pathway, aspartate => lysine (M00016)
